A KEGG organism pathway
Organism: Staphylococcus edaphicus (Prokaryotes > Bacteria > Bacilli > Staphylococcus)
Derived from the reference map by orthology, which does not show that the pathway is active here.

Reactions:
Oxaloacetate + Propanoyl-CoA <=> 2-Methylcitrate. 2-Methylcitrate + CoA <=> Propanoyl-CoA + Oxaloacetate + H2O (R00931, EC 2.3.3.5). Catalysed by 2-methylcitrate synthase: MNY58_06125.
(Z)-But-2-ene-1,2,3-tricarboxylate <=> (2S,3R)-3-Hydroxybutane-1,2,3-tricarboxylate. (2S,3R)-3-Hydroxybutane-1,2,3-tricarboxylate <=> (Z)-But-2-ene-1,2,3-tricarboxylate + H2O (R04425, EC 4.2.1.99). Catalysed by aconitate hydratase A / 2-methylisocitrate dehydratase: acnA (MNY58_07835).
Propanoyl-CoA <=> Propionyladenylate. Propionyladenylate + CoA <=> AMP + Propanoyl-CoA (R00926, EC 6.2.1.1). Catalysed by acetyl-CoA synthetase: acsA (MNY58_05920), MNY58_13125.
Propionyladenylate <=> Propanoate. ATP + Propanoate <=> Diphosphate + Propionyladenylate (R01354, EC 6.2.1.1). Catalysed by acetyl-CoA synthetase: acsA, MNY58_13125.
Propanoyl phosphate <=> Propanoyl-CoA. Propanoyl-CoA + Orthophosphate <=> Propanoyl phosphate + CoA (R00921, EC 2.3.1.8). Catalysed by phosphate acetyltransferase: pta (MNY58_11440).
2-Oxobutanoate <=> Propanoyl-CoA. 2-Oxobutanoate + CoA <=> Propanoyl-CoA + Formate (R06987, EC 2.3.1.54). Catalysed by formate C-acetyltransferase: pflB (MNY58_05500).
Thiamin diphosphate + 2-Oxobutanoate => 2-(alpha-Hydroxypropyl)thiamine diphosphate. 2-Oxobutanoate + Thiamin diphosphate <=> 2-(alpha-Hydroxypropyl)thiamine diphosphate + CO2 (R10996, EC 1.2.4.4). Catalysed by 2-oxoisovalerate dehydrogenase E1 component subunit alpha: MNY58_06950; 2-oxoisovalerate dehydrogenase E1 component subunit beta: MNY58_06955.
2-(alpha-Hydroxypropyl)thiamine diphosphate + Enzyme N6-(lipoyl)lysine <=> Enzyme N6-(S-propyldihydrolipoyl)lysine + Thiamin diphosphate (R10997, EC 1.2.4.4). Catalysed by 2-oxoisovalerate dehydrogenase E1 component subunit alpha: MNY58_06950; 2-oxoisovalerate dehydrogenase E1 component subunit beta: MNY58_06955.
Enzyme N6-(S-propyldihydrolipoyl)lysine => Enzyme N6-(dihydrolipoyl)lysine + Propanoyl-CoA. Propanoyl-CoA + Enzyme N6-(dihydrolipoyl)lysine <=> CoA + Enzyme N6-(S-propyldihydrolipoyl)lysine (R10998, EC 2.3.1.168). Catalysed by 2-oxoisovalerate dehydrogenase E2 component (dihydrolipoyl transacylase): MNY58_06960.
Enzyme N6-(dihydrolipoyl)lysine => Enzyme N6-(lipoyl)lysine. Enzyme N6-(dihydrolipoyl)lysine + NAD+ <=> Enzyme N6-(lipoyl)lysine + NADH + H+ (R07618, EC 1.8.1.4). Catalysed by dihydrolipoyl dehydrogenase: lpdA (MNY58_06945), lpdA (MNY58_09105).
Propanoate <=> Propanoyl-CoA. Acetyl-CoA + Propanoate <=> Acetate + Propanoyl-CoA (R00928, EC 2.8.3.1). Catalysed by propionate CoA-transferase: MNY58_13350.
Propanoate <=> Propanoyl phosphate. ATP + Propanoate <=> ADP + Propanoyl phosphate (R01353, EC 2.7.2.1). Catalysed by acetate kinase: MNY58_06040.
Propenoyl-CoA => Propanoyl-CoA. Propanoyl-CoA + NADP+ <=> Propenoyl-CoA + NADPH + H+ (R00919, EC 1.3.1.-). Catalysed by acrylyl-CoA reductase (NADPH): MNY58_02905.
beta-Alanine <=> 3-Oxopropanoate. beta-Alanine + 2-Oxoglutarate <=> 3-Oxopropanoate + L-Glutamate (R00908, EC 2.6.1.19). Catalysed by 4-aminobutyrate aminotransferase: MNY58_01940; 4-aminobutyrate aminotransferase / (S)-3-amino-2-methylpropionate transaminase / 5-aminovalerate transaminase: gabT (MNY58_01165).
Acetyl-CoA => Malonyl-CoA. ATP + Acetyl-CoA + HCO3- <=> ADP + Orthophosphate + Malonyl-CoA (R00742, EC 6.4.1.2). Catalysed by acetyl-CoA carboxylase, biotin carboxylase subunit: MNY58_06540, accC (MNY58_06895); acetyl-CoA carboxylase carboxyl transferase subunit alpha: MNY58_06105; acetyl-CoA carboxylase carboxyl transferase subunit beta: accD (MNY58_06100); acetyl-CoA carboxylase biotin carboxyl carrier protein: MNY58_06535, accB (MNY58_06890).
Succinate <=> Succinyl-CoA. ATP + Succinate + CoA <=> ADP + Orthophosphate + Succinyl-CoA (R00405, EC 6.2.1.5). Catalysed by succinyl-CoA synthetase alpha subunit: sucD (MNY58_08365); succinyl-CoA synthetase beta subunit: sucC (MNY58_08370).
2-Hydroxybutanoic acid <=> 2-Oxobutanoate. 2-Hydroxybutanoic acid + NAD+ <=> 2-Oxobutanoate + NADH + H+ (R01000, EC 1.1.1.27). Catalysed by L-lactate dehydrogenase: MNY58_01435, MNY58_05775.
(S)-Lactate <=> Lactoyl-CoA. Lactoyl-CoA + Propanoate <=> (S)-Lactate + Propanoyl-CoA (R01449, EC 2.8.3.1). Catalysed by propionate CoA-transferase: MNY58_13350.

The pathway described above: Propanoate metabolism - Staphylococcus edaphicus
KEGG pathway seda00640
Class: Metabolism > Carbohydrate metabolism
